Urea cycle in Terrapene triunguis

Class: Nitrogen metabolism. Proteins placed by automatic annotation (unreviewed entries).

Sub-pathway: (N(omega)-L-arginino)succinate from L-aspartate and L-citrulline
Step 1 of 1: argininosuccinate synthase (EC 6.3.4.5). Genes: ASS1 (A0A674JTS0)
  L-citrulline + L-aspartate + ATP = 2-(N(omega)-L-arginino)succinate + AMP + diphosphate + H(+) [RHEA:10932]

Sub-pathway: L-ornithine and urea from L-arginine
Step 1 of 1: arginase (EC 3.5.3.1). Genes: ARG1 (A0A674I951), ARG2 (A0A674IN59)
  L-arginine + H2O = urea + L-ornithine [RHEA:20569]

Not placed at a step:
Other members. Genes: LOC112104189 (A0A674IP14)
